2850323.3 (emmamglass/ProbioticsAndWomensHealth): Pentose and glucuronate interconversions
Organism: Diplocloster agilis
20 reactions and 66 genes.
The model file names no subsystems; reactions are grouped by the subsystem or pathway that their identifiers have in BiGG, VMH, KEGG or MetaCyc, so a group may be only a fragment of its pathway.
Identifiers like cbol:CGC65_02425 are KEGG genes, often of other species, which seem to stand in for this genome's matching genes.

- Xylitol + NAD ⇌ D-Lyxulose + NADH + H+ in the cytosol. 2,3-cis-polyol(DPN) dehydrogenase (C3-5) (EC 1.1.1.9), encoded by cbol:CGC65_02425 or hals:D7D81_07000 or elm:ELI_4238 or cow:Calow_1757 or elim:B2M23_03385 or tsa:AciPR4_1062 or palb:EJC50_17675 or cbol:CGC65_00475 or mpg:Theba_2594 or rim:ROI_38250 or elim:B2M23_05465 or arf:AR1Y2_2518 or cbt:CLH_2693 or obj:EIO64_08650 or str:Sterm_3405 or aar:Acear_0952 or acel:acsn021_21710 or bpip:BPP43_00550 or hmn:HM131_00055 or awo:Awo_c01070.
- ATP + D-Lyxulose ⇌ ADP + H+ + D-Xylulose5-phosphate in the cytosol. Xylulokinase (EC 2.7.1.17), encoded by ttr:Tter_2196 or rub:GBA63_08000 or blau:DQQ01_12985 or cmiu:B1H56_03025 or elm:ELI_3028 or cce:Ccel_1006 or hals:D7D81_10355 or abao:BEQ56_01190 or csci:HDCHBGLK_00681.
- L-ribulose-5-phosphate ⇌ D-Xylulose5-phosphate in the cytosol. L-ribulose-5-phosphate 4-epimerase (EC 5.1.3.4), encoded by bprl:CL2_09400.
- D-Lyxulose ⇌ alpha-D-Lyxose in the cytosol. D-Lyxose aldose-ketose-isomerase (EC 5.3.1.15), encoded by ova:OBV_26850 or anr:Ana3638_17610.
- NADP + D-Lyxitol ⇌ NADPH + H+ + D-Lyxulose in the cytosol. D-arabinitol:NADP+ oxidoreductase (EC 1.1.1.287), encoded by obj:EIO64_11180.
- L-Lyxulose + ATP ⇌ L-Xylulose 1-phosphate + ADP + H+ in the cytosol. Atp:L-Xylulose 1-Phosphotransferase (EC 2.7.1.5), encoded by cale:FDN13_09625 or pjd:Pjdr2_1348 or cmiu:B1H56_11985 or rto:RTO_10560 or txy:Thexy_2083 or psub:Pelsub_P0970.
- 3-Dehydro-L-gulonate + ATP ⇌ 3-keto-L-gulonate-6-phosphate + ADP + H+ in the cytosol. ATP:3-dehydro-L-gulonate 6-phosphotransferase (EC 2.7.1.53), encoded by lacy:A4V08_11825.
- L-Lyxulose + ATP ⇌ L-Xylulose 5-phosphate + ADP + H+ in the cytosol. ATP:L-xylulose 5-phosphotransferase (EC 2.7.1.53), encoded by lacy:A4V08_11825.
- L-ribulose-5-phosphate ⇌ L-Xylulose 5-phosphate in the cytosol. Ribulose Phosphate 3 Epimerase (EC 5.-.-.-, 5.1.3.1, 5.1.3.22), encoded by saca:FFV09_06710 or src:M271_39285 or css:Cst_c09460 or pjd:Pjdr2_5565 or csep:CP523_05225.
- alpha-L-Arabinose ⇌ L-Ribulose in the cytosol. L-Arabinose aldose-ketose-isomerase (EC 5.3.1.4), encoded by anr:Ana3638_10875 or cohn:KCTCHS21_22850 or ttr:Tter_2038 or rob:CK5_33060 or rob:CK5_18720 or spir:CWM47_33165 or bhu:bhn_I1059.
- ATP + L-Ribulose ⇌ L-ribulose-5-phosphate + ADP + H+ in the cytosol. ATP:L-ribulose 5-phosphotransferase (EC 2.7.1.16), encoded by dai:Desaci_1049.
- NAD + 2-keto-3-deoxygluconate ⇌ 2,5-Diketo-3-deoxy-D-gluconate + NADH + H+ in the cytosol. 2-Dehydro-3-deoxy-D-gluconate:NAD+ 5-oxidoreductase (EC 1.1.1.125, 1.1.1.127), encoded by dew:DGWBC_1246 or cpas:Clopa_1615 or sch:Sphch_3346 or plw:D5F53_04925 or mas:Mahau_0472.
- L-Lyxulose ⇌ L-Lyxose in the cytosol. L-Lyxose Aldose-Ketose-Isomerase (EC 5.3.1.-), encoded by ppsc:EHS13_31400 or pbk:Back11_49770.
- beta-D-Xylose + NADP ⇌ D-Xylonolactone + NADPH + H+ in the cytosol. D-xylose:NADP+ 1-oxidoreductase (EC 1.1.1.179), encoded by pkb:B4V02_20495 or bha:BH3843.
- NAD + beta-D-Xylose ⇌ NADH + H+ + D-Xylonolactone in the cytosol. D-xylose:NAD+ 1-oxidoreductase (EC 1.1.1.121), encoded by bha:BH3843.
- Gulonate + NADP ⇌ Glucuronate + NADPH + H+ in the cytosol. Glucuronate reductase (EC 1.1.1.19), encoded by cdy:F3K33_18785.
- 2-Dehydro-3-deoxy-D-xylonate ⇌ Pyruvate + Glycolaldehyde in the cytosol. 2-Dehydro-3-Deoxy-D-Pentonate Glycolaldehyde-Lyase (Pyruvate-Forming) (EC 4.1.2.28), encoded by lrs:PX52LOC_00995 or mey:TM49_03325.
- D-Lyxitol + NADP ⇌ NADPH + H+ + alpha-D-Ribulose in the cytosol. D-arabinitol:NADP+ oxidoreductase (EC 1.1.1.287), encoded by obj:EIO64_11180.
- alpha-D-Ribulose + ATP ⇌ ADP + H+ + D-Ribulose5-phosphate in the cytosol. ATP:D-ribulose 5-phosphotransferase (EC 2.7.1.16), encoded by dai:Desaci_1049.
- UTP + Glucose-1-phosphate ⇌ PPi + UDP-glucose in the cytosol. GALU (EC 2.7.7.9), encoded by acac:EYQ97_03970.